4-amino-4-deoxy-beta-L-arabinose-lipid A biosynthesis in Pseudomonas laurylsulfatiphila

Class: Lipopolysaccharide metabolism. Proteins placed by automatic annotation (unreviewed entries).

Other members. Genes: arnT (CD175_06765, A0A2S6FNY9), arnT (CD175_06810, A0A2S6FP01)
